Organism: Pseudomonas aeruginosa PAO1, genome GCF_000006765.1 (Gammaproteobacteria); 22 of 26 orthologous groups of one pathway present.

- AlaS, Alanyl-tRNA synthetase (COG0013; EC 6.1.1.7): PA0903 (NP_249594.1, 874 aa)
- ArgS, Arginyl-tRNA synthetase (COG0018; EC 6.1.1.19): PA5051 (NP_253738.1, 587 aa)
- AspS, Aspartyl-tRNA synthetase (COG0173; EC 6.1.1.12): PA0963 (NP_249654.1, 591 aa)
- CysS, Cysteinyl-tRNA synthetase (COG0215; EC 6.1.1.16): PA1795 (NP_250486.1, 460 aa)
- GatA, Asp-tRNAAsn/Glu-tRNAGln amidotransferase A subunit or related amidase (COG0154; EC 6.3.5.7): PA0202 (NP_248893.1, 485 aa), PA0704 (NP_249395.1, 464 aa), PA4163 (NP_252852.1, 569 aa), PA4342 (NP_253032.1, 494 aa), PA4483 (NP_253173.1, 484 aa)
- GatB, Asp-tRNAAsn/Glu-tRNAGln amidotransferase B subunit (COG0064): PA4484 (NP_253174.1, 481 aa)
- GatC, Asp-tRNAAsn/Glu-tRNAGln amidotransferase C subunit (COG0721): PA4482 (NP_253172.1, 96 aa)
- GlyS, Glycyl-tRNA synthetase beta subunit (COG0751; EC 6.1.1.14): PA0008 (NP_064728.1, 684 aa)
- GlyQ, Glycyl-tRNA synthetase alpha subunit (COG0752; EC 6.1.1.14): PA0009 (NP_064729.1, 315 aa)
- HisS, Histidyl-tRNA synthetase (COG0124; EC 6.1.1.21): PA3802 (NP_252491.1, 429 aa)
- IleS, Isoleucyl-tRNA synthetase (COG0060; EC 6.1.1.5): PA4560 (NP_253250.1, 943 aa)
- LeuS, Leucyl-tRNA synthetase (COG0495; EC 6.1.1.4): PA3987 (NP_252676.1, 873 aa)
- LysU, Lysyl-tRNA synthetase (class II) (COG1190; EC 6.1.1.6): PA3700 (NP_252390.1, 501 aa)
- MetG, Methionyl-tRNA synthetase (COG0143; EC 6.1.1.10): PA3482 (NP_252172.1, 677 aa)
- PheS, Phenylalanyl-tRNA synthetase alpha subunit (COG0016; EC 6.1.1.20): PA2740 (NP_251430.1, 338 aa)
- PheT, Phenylalanyl-tRNA synthetase beta subunit (COG0072; EC 6.1.1.20): PA2739 (NP_251429.1, 792 aa)
- ProS, Prolyl-tRNA synthetase (COG0442; EC 6.1.1.15): PA0956 (NP_249647.1, 571 aa)
- SerS, Seryl-tRNA synthetase (COG0172; EC 6.1.1.11): PA2612 (NP_251302.1, 426 aa)
- TrpS, Tryptophanyl-tRNA synthetase (COG0180; EC 6.1.1.2): PA4439 (NP_253129.1, 448 aa)
- TyrS, Tyrosyl-tRNA synthetase (COG0162; EC 6.1.1.1): PA0668 (NP_249359.1, 399 aa), PA4138 (NP_252827.1, 412 aa)
- ThrS, Threonyl-tRNA synthetase (COG0441; EC 6.1.1.3): PA2744 (NP_251434.1, 640 aa)
- ValS, Valyl-tRNA synthetase (COG0525; EC 6.1.1.9): PA3834 (NP_252523.1, 950 aa)
Not found in this genome: AsnS (COG0017), GRS1 (COG0423), LysS (COG1384), SepRS (COG2024)

Pathway or system: Aminoacyl-tRNA synthetases.
